Homologous recombination - Acinetobacter variabilis
KEGG pathway avb03440
Organism: Acinetobacter variabilis (Prokaryotes > Bacteria > other Gammaproteobacteria > Acinetobacter)
Genes are placed on KEGG's reference pathway by orthology. The organism may not use every step.
Class: Genetic Information Processing > Replication and repair

Homologous recombination (HR) is essential for the accurate repair of DNA double-strand breaks (DSBs), potentially lethal lesions. HR takes place in the late S-G2 phase of the cell cycle and involves the generation of a single-stranded region of DNA, followed by strand invasion, formation of a Holliday junction, DNA synthesis using the intact strand as a template, branch migration and resolution. It is investigated that RecA/Rad51 family proteins play a central role. The breast cancer susceptibility protein Brca2 and the RecQ helicase BLM (Bloom syndrome mutated) are tumor suppressors that maintain genome integrity, at least in part, through HR.

Genes:
- recJ (RYU24_28950): ssDNA exonuclease, 5'--> 3' specific, Mg dependent [K07462; EC 3.1.-.-]
- ssb (RYU24_28640): single-stranded DNA-binding protein [K03111]
- recF (RYU24_00030): DNA replication and repair protein RecF [K03629]
- recO (RYU24_10260): DNA repair protein RecO [K03584]
- recR (RYU24_14410): recombination protein RecR [K06187]
- recA (RYU24_18040): protein RecA [K03553]
- polA (RYU24_06350): DNA polymerase I [K02335; EC 2.7.7.7]
- ruvA (RYU24_09800): Holliday junction ATP-dependent DNA helicase RuvA [K03550]
- ruvB (RYU24_09790): Holliday junction ATP-dependent DNA helicase RuvB [K03551; EC 5.6.2.4]
- ruvC (RYU24_12040): crossover junction endodeoxyribonuclease RuvC [K01159; EC 3.1.21.10]
- recG (RYU24_04350): ATP-dependent DNA helicase RecG [K03655; EC 5.6.2.4]
- recB (RYU24_27690): RecBCD enzyme subunit RecB [K03582; EC 3.1.11.5]
- recC (RYU24_27700): RecBCD enzyme subunit RecC [K03583; EC 3.1.11.5]
- recD (RYU24_27680): RecBCD enzyme subunit RecD [K03581; EC 3.1.11.5]
- dnaE (RYU24_18370): DNA-directed DNA polymerase [K02337; EC 2.7.7.7]
- RYU24_00020: hypothetical protein [K02338; EC 2.7.7.7]
- dnaX (RYU24_12890): DNA polymerase III subunit gamma/tau [K02343; EC 2.7.7.7]
- holA (RYU24_25570): DNA polymerase III subunit delta [K02340; EC 2.7.7.7]
- holB (RYU24_12410): DNA polymerase III subunit delta' [K02341; EC 2.7.7.7]
- dnaQ (RYU24_21180): ribonuclease H [K14159; EC 3.1.26.4, 2.7.7.7]
- holC (RYU24_02550): DNA polymerase III subunit chi [K02339; EC 2.7.7.7]
- priA (RYU24_27580): primosomal protein N' [K04066; EC 5.6.2.4]
